One subsystem of 2739433.3 (emmamglass/ProbioticsAndWomensHealth), a genome-scale metabolic model of Erythrobacter mangrovi: 19 reactions and 44 genes.
The model file names no subsystems; reactions are grouped by the subsystem or pathway that their identifiers have in BiGG, VMH, KEGG or MetaCyc, so a group may be only a fragment of its pathway.
Gene identifiers with a prefix, such as rer:RER_07970, appear to be sequence matches in KEGG and can belong to other species.

1. 2,3-Dehydroadipyl-Coa Hydratase, EC 4.2.1.17
   (3S)-3-Hydroxyadipyl-CoA <-> 5-Carboxy-2-pentenoyl-CoA + H2O  (cytosol)
   Genes: rer:RER_07970 or emv:HQR01_12600 or lhk:LHK_01857 or emv:HQR01_14330 or mcht:MCHIJ_42380 or emv:HQR01_14805 or emv:HQR01_12590 or dex:HWD60_13890 or emv:HQR01_04935

2. 3-oxo-5,6-dehydrosuberyl-CoA thiolase, EC 2.3.1.16
   (5Z)-7-carboxy-3-oxohept-5-enoyl-CoA + CoA <-> Acetyl-CoA + 5-Carboxy-2-pentenoyl-CoA  (cytosol)
   Genes: psuu:Psuf_001480 or bne:DA69_10250 or tum:CBW65_09670 or emv:HQR01_08305

3. 2-(1,2-Epoxy-1,2-Dihydrophenyl)Acetyl-Coa Isomerase, EC 5.3.3.18
   2-Oxepin-2(3H)-ylideneacetyl-CoA -> 2-(1,2-Epoxy-1,2-dihydrophenyl)acetyl-CoA  (cytosol)
   Genes: psuu:Psuf_001480 or bne:DA69_10250 or tum:CBW65_09670 or emv:HQR01_08305

4. trans-Cinnamate,NADH:oxygen oxidoreductase (2,3-hydroxylating), EC 1.14.12.19
   (E)-Cinnamate + NADH + O2 + H+ -> cis-3-(3-Carboxyethenyl)-3,5-cyclohexadiene-1,2-diol + NAD  (cytosol)
   Genes: sall:SAZ_24785 or emv:HQR01_05160

5. 3-phenylpropanoate,NADH:oxygen oxidoreductase (2,3-hydroxylating), EC 1.14.12.19
   Phenylpropanoate + NADH + O2 + H+ -> cis-3-(3-carboxyethyl)-3,5-cyclohexadiene-1,2-diol + NAD  (cytosol)
   Genes: sall:SAZ_24785 or emv:HQR01_05160

6. N-Benzoylglycine amidohydrolase, EC 3.5.1.32
   Hippurate + H2O <-> Glycine + Benzoate  (cytosol)
   Genes: bmec:WJ16_28430 or mee:DA075_28555 or oan:Oant_4353

7. 3-Hydroxyadipyl-Coa Dehydrogenase, EC 1.1.1.157, 1.1.1.35
   NAD + (3S)-3-Hydroxyadipyl-CoA <-> 3-Oxoadipyl-CoA + NADH + H+  (cytosol)
   Genes: emv:HQR01_06625

8. 2-phenylacetamide amidohydrolase, EC 3.5.1.4
   2-Phenylacetamide + H2O + H+ <-> PACT + NH3  (cytosol)
   Genes: emv:HQR01_02055 or emv:HQR01_10630 or emv:HQR01_11370 or lagg:B0E33_10030 or vei:Veis_0353

9. Aldehyde Dehydrogenase (Phenylacetaldehyde, Nad), EC 1.2.1.39, 1.2.1.5
   alpha-Tolualdehyde + H2O + NAD <-> NADH + H+ + PACT  (cytosol)
   Genes: sbd:ATN00_07700

10. Phenylacetate-Coa Ligase, EC 6.2.1.30
   ATP + CoA + PACT -> Phenylacetyl-CoA + PPi + AMP + 2 H+  (cytosol)
   Genes: hmi:soil367_10315 or dwd:DSCW_47150 or ome:OLMES_2102

11. Phenylacetyl-Coa:Oxygen Oxidoreductase (1,2-Epoxidizing), EC 1.14.13.149
   NADPH + O2 + H+ + Phenylacetyl-CoA -> H2O + NADP + 2-(1,2-Epoxy-1,2-dihydrophenyl)acetyl-CoA  (cytosol)
   Genes: thef:E1B22_02360

12. R09840, EC 3.1.2.-
   H2O + Phenylacetyl-CoA -> 2-phenylacetate + CoA + H+  (cytosol)
   Genes: sfd:USDA257_c18290 or rmg:Rhom172_1239 or err:DVR09_09185 or thaa:CFI11_01420 or cmb:CSW64_13305 or nbr:O3I_038370 or are:AL755_19690

13. Phenylpyruvate Dioxygenase, EC 1.13.11.27
   Phenylpyruvate + O2 -> 2-Hydroxyphenylacetate + CO2  (cytosol)
   Genes: emv:HQR01_09770

14. L-Phenylalanine,Tetrahydrobiopterin:Oxygen Oxidoreductase (4-Hydroxylating), EC 1.14.16.1
   L-Phenylalanine + Tetrahydrobiopterin + O2 -> L-Tyrosine + Dihydrobiopterin + H2O  (cytosol)
   Genes: emv:HQR01_04860

15. Phenylalanine Transaminase, EC 2.6.1.1, 2.6.1.5, 2.6.1.57
   L-Glutamate + Phenylpyruvate <-> 2-Oxoglutarate + L-Phenylalanine  (cytosol)
   Genes: emv:HQR01_02985 or emv:HQR01_03990

16. D-Phenylalanine:2-oxoglutarate aminotransferase, EC 2.6.1.21
   D-Phenylalanine + 2-Oxoglutarate <-> Phenylpyruvate + D-Glutamate  (cytosol)
   Genes: shum:STHU_25910

17. L-Phenylalanine:Oxygen Oxidoreductase (Decarboxylating), EC 1.11.1.21, 1.11.1.7, 1.13.12.9
   O2 + L-Phenylalanine -> H2O + CO2 + 2-Phenylacetamide  (cytosol)
   Genes: emv:HQR01_03850

18. L-Phenylalanine Carboxy-Lyase (Phenylethylamine-Forming), EC 4.1.1.28, 4.1.1.53
   L-Phenylalanine + H+ -> Phenethylamine + CO2  (cytosol)
   Genes: kau:B6264_28035

19. Aminephen-Rxn.P, EC 1.4.3.21, 1.4.3.4, 1.4.3.6
   H2O + O2 + Phenethylamine -> NH3 + H2O2 + alpha-Tolualdehyde  (cytosol)
   Genes: rhk:Kim5_PB00395

Subsystem: Phenylalanine metabolism